One subsystem of kmar (Kluyveromyces_marxianus-GEM), a genome-scale metabolic model of Kluyveromyces marxianus: 13 reactions and 12 genes.

1. R00830 C4 (Succinyl-CoA+Glycine=>5-Aminolevulinate+CoA+CO2)
   Glycine + Succinyl-CoA -> 5-Aminolevulinate + CoA + CO2  (mitochondrion)
   Genes: COBRAProtein370 [gi_574142032_dbj_BAO39825.1_]

2. R00036 C4 (25-Aminolevulinate=>Porphobilinogen+2H2O)
   2 5-Aminolevulinate -> Porphobilinogen + 2 H2O  (mitochondrion)
   Genes: COBRAProtein199 [gi_574140954_dbj_BAO38748.1_]

3. R00084 C4 (4Porphobilinogen+H2O=>Hydroxymethylbilane+4NH3)
   4 Porphobilinogen + H2O -> 4 NH3 + Hydroxymethylbilane  (mitochondrion)
   Genes: COBRAProtein368 [gi_574142028_dbj_BAO39821.1_]

4. R03165 C4 (Hydroxymethylbilane<=>UroporphyrinogenIII+H2O)
   Hydroxymethylbilane <-> Uroporphyrinogen III + H2O  (mitochondrion)
   Genes: COBRAProtein55 [gi_574140143_dbj_BAO37938.1_]

5. R03194 C4 (2S-Adenosyl-L-methionine+UroporphyrinogenIII=>2S-Adenosyl-L-homocysteine+Precorrin2)
   2 S-Adenosyl-L-methionine + Uroporphyrinogen III -> 2 S-Adenosyl-L-homocysteine + Precorrin 2  (mitochondrion)
   Genes: COBRAProtein331 [gi_574141752_dbj_BAO39545.1_]

6. R03947 C4 (Precorrin2+NAD+=>Sirohydrochlorin+NADH+H+)
   Precorrin 2 + NAD+ -> Sirohydrochlorin + H+ + NADH  (mitochondrion)
   Genes: COBRAProtein43 [gi_574140070_dbj_BAO37865.1_]

7. R02864 C4 (Siroheme+2H+<=>Fe2++Sirohydrochlorin)
   Siroheme + 2 H+ <-> Fe2+ + Sirohydrochlorin  (mitochondrion)
   Genes: COBRAProtein43 [gi_574140070_dbj_BAO37865.1_]

8. R00310 C4 (Protoporphyrin+Fe2+=>Heme+2H+)
   Fe2+ + Protoporphyrin -> 2 H+ + Heme  (mitochondrion)
   Genes: COBRAProtein437 [gi_574142410_dbj_BAO40202.1_]

9. R03197 C4 (UroporphyrinogenIII=>CoproporphyrinogenIII+4CO2)
   Uroporphyrinogen III -> Coproporphyrinogen III + 4 CO2  (mitochondrion)
   Genes: COBRAProtein179 [gi_574140845_dbj_BAO38639.1_]

10. R03220 C4 (CoproporphyrinogenIII+Oxygen=>ProtoporphyrinogenIX+2CO2+2H2O)
   Oxygen + Coproporphyrinogen III -> Protoporphyrinogen IX + 2 CO2 + 2 H2O  (mitochondrion)
   Genes: COBRAProtein424 [gi_574142347_dbj_BAO40139.1_]

11. R03222 C4 (ProtoporphyrinogenIX+3Oxygen=>Protoporphyrin+3Hydrogenperoxide)
   3 Oxygen + Protoporphyrinogen IX -> 3 Hydrogen peroxide + Protoporphyrin  (mitochondrion)
   Genes: COBRAProtein748 [gi_574144372_dbj_BAO42161.1_]

12. R05578 C4 (tRNA(Glu)+L-Glutamate+ATP=>L-Glutamyl-tRNA(Glu)+Diphosphate+AMP)
   L-Glutamate + tRNA(Glu) + ATP -> AMP + L-Glutamyl-tRNA(Glu) + Diphosphate  (mitochondrion)
   Genes: COBRAProtein399 [gi_574142211_dbj_BAO40004.1_] or COBRAProtein211 [gi_574141015_dbj_BAO38809.1_]

13. R03220 C3 (CoproporphyrinogenIII+Oxygen=>ProtoporphyrinogenIX+2CO2+2H2O)
   Oxygen + Coproporphyrinogen III -> 2 H2O + Protoporphyrinogen IX + 2 CO2  (cytoplasm)
   Genes: COBRAProtein424 [gi_574142347_dbj_BAO40139.1_]

Subsystem: Porphyrin and chlorophyll metabolism